One subsystem of AGORA2 Streptococcus parasanguinis ERR2221175, a genome-scale metabolic model of Streptococcus parasanguinis ERR2221175, version 2.01: 23 reactions and 16 genes.

reaction | equation | compartment | EC | gene rule | PMID
Carbamoyl-Phosphate Synthase (Glutamine-Hydrolysing) | 2 ATP + L-glutamine + H2O + Bicarbonate → 2 ADP + Carbamoyl phosphate + L-glutamate + 2 H+ + phosphate | cytosol | 6.3.5.5 | ERR2221175.contigs.RAST.CDS.130 and unknown gene | -
aspartate carbamoyltransferase | L-aspartate + Carbamoyl phosphate → N-Carbamoyl-L-aspartate + H+ + phosphate | cytosol | 2.1.3.2 | ERR2221175.contigs.RAST.CDS.131 | -
Dihydroorotase | (S)-dihydroorotate + H2O ⇌ N-Carbamoyl-L-aspartate + H+ | cytosol | 3.5.2.3 | ERR2221175.contigs.RAST.CDS.1071 | -
CTP Synthase (Glutamine) | ATP + L-glutamine + H2O + UTP → ADP + CTP + L-glutamate + 2 H+ + phosphate | cytosol | 6.3.4.2 | ERR2221175.contigs.RAST.CDS.319 | -
dihydoorotic acid dehydrogenase (quinone8) | (S)-dihydroorotate + Ubiquinone-8 → Orotate + Ubiquinol-8 | cytosol | 1.3.5.2 | (ERR2221175.contigs.RAST.CDS.28 or ERR2221175.contigs.RAST.CDS.239) and ERR2221175.contigs.RAST.CDS.29 | -
Orotidine-5-phosphate pyrophosphate phosphoribosyltransferase | Orotate + 5-Phospho-alpha-D-ribose 1-diphosphate → Orotidine 5-phosphate + Diphosphate | cytosol | 2.4.2.10 | ERR2221175.contigs.RAST.CDS.26 | -
Orotidine-5-Phosphate Decarboxylase | H+ + Orotidine 5-phosphate → CO2 + UMP | cytosol | 4.1.1.23 | ERR2221175.contigs.RAST.CDS.27 | -
dihydroorotic acid (menaquinone-8) | (S)-dihydroorotate + Menaquinone 8 → Menaquinol 8 + Orotate | cytosol | 1.3.5.2 | (ERR2221175.contigs.RAST.CDS.239 or ERR2221175.contigs.RAST.CDS.28) and ERR2221175.contigs.RAST.CDS.29 | -
Uridine Kinase (ATP:Uridine) | ATP + Uridine → ADP + H+ + UMP | cytosol | 2.7.1.213, 2.7.1.48 | ERR2221175.contigs.RAST.CDS.1827 | -
cytidine kinase (dCTP:Cytidine) | Cytidine + dCTP → CMP + dCDP + H+ | cytosol | 2.7.1.48 | ERR2221175.contigs.RAST.CDS.1827 | -
cytidine kinase (dUTP:Cytidine) | Cytidine + dUTP → CMP + dUDP + H+ | cytosol | 2.7.1.48 | ERR2221175.contigs.RAST.CDS.1827 | -
cytidine kinase (dATP:Cytidine) | Cytidine + dATP → CMP + dADP + H+ | cytosol | 2.7.1.48 | ERR2221175.contigs.RAST.CDS.1827 | -
cytidine kinase (dGTP:Cytidine) | Cytidine + dGTP → CMP + dGDP + H+ | cytosol | 2.7.1.48 | ERR2221175.contigs.RAST.CDS.1827 | -
cytidine kinase (dTTP:Cytidine) | Cytidine + dTTP → CMP + dTDP + H+ | cytosol | 2.7.1.48 | ERR2221175.contigs.RAST.CDS.1827 | -
uridine kinase (GTP:Uridine) | GTP + Uridine → GDP + H+ + UMP | cytosol | 2.7.1.48 | ERR2221175.contigs.RAST.CDS.1827 | -
uridine kinase (ITP:Uridine) | ITP(3-) + Uridine → H+ + IDP(3-) + UMP | cytosol | 2.7.1.48 | ERR2221175.contigs.RAST.CDS.1827 | -
uridine kinase (UTP:Uridine) | Uridine + UTP → H+ + UDP + UMP | cytosol | 2.7.1.48 | ERR2221175.contigs.RAST.CDS.1827 | -
uridine kinase (dCTP:Uridine) | dCTP + Uridine → dCDP + H+ + UMP | cytosol | 2.7.1.48 | ERR2221175.contigs.RAST.CDS.1827 | -
uridine kinase (dUTP:Uridine) | dUTP + Uridine → dUDP + H+ + UMP | cytosol | 2.7.1.48 | ERR2221175.contigs.RAST.CDS.1827 | -
uridine kinase (dATP:Uridine) | dATP + Uridine → dADP + H+ + UMP | cytosol | 2.7.1.48 | ERR2221175.contigs.RAST.CDS.1827 | -
uridine kinase (dGTP:Uridine) | dGTP + Uridine → dGDP + H+ + UMP | cytosol | 2.7.1.48 | ERR2221175.contigs.RAST.CDS.1827 | -
uridine kinase (dTTP:Uridine) | dTTP + Uridine → dTDP + H+ + UMP | cytosol | 2.7.1.48 | ERR2221175.contigs.RAST.CDS.1827 | -
yUMP synthetase | alpha-D-Ribose 5-phosphate + uracil ⇌ H2O + Pseudouridine 5-phosphate | cytosol | 4.2.1.70 | (ERR2221175.contigs.RAST.CDS.312 and ERR2221175.contigs.RAST.CDS.1520) or (unknown gene and ERR2221175.contigs.RAST.CDS.1696 and unknown genes and ERR2221175.contigs.RAST.CDS.329 and (ERR2221175.contigs.RAST.CDS.1152 or ERR2221175.contigs.RAST.CDS.223)) | -

Subsystem: Pyrimidine synthesis